A KEGG organism pathway
Organism: Enterococcus silesiacus (Prokaryotes > Bacteria > Bacilli > Enterococcus)
The steps and any description are KEGG's general ones. This genome's genes are matched to them by orthology.

[Reaction sequence 1]
1) Acetyl-CoA <=> Acetyl phosphate. Acetyl-CoA + Orthophosphate <=> CoA + Acetyl phosphate (R00230, EC 2.3.1.8). Catalysed by phosphate acetyltransferase: eutD (ATZ33_17130).
2) Acetyl phosphate <=> Acetate. ATP + Acetate <=> ADP + Acetyl phosphate (R00315, EC 2.7.2.1). Catalysed by acetate kinase: ATZ33_00495.

[Further reactions]
L-Alanine <=> Pyruvate. L-Alanine + NAD+ + H2O <=> Pyruvate + Ammonia + NADH + H+ (R00396, EC 1.4.1.1). Catalysed by alanine dehydrogenase: ATZ33_04680, ATZ33_12290.

[Compounds on the reference map, across all species]
Pyruvate; Acetyl-CoA; L-Glutamate; 2-Oxoglutarate; Acetate; L-Alanine; Acetaldehyde; Sulfite; L-Cysteine; Acetyl phosphate; Taurine; L-Cysteate; Hypotaurine; Sulfoacetaldehyde; 3-Sulfino-L-alanine; Cysteamine; Taurocyamine; N-Phosphotaurocyamine; Taurocholate; 2-Hydroxyethanesulfonate; 5-L-Glutamyl-taurine; Aminoacetaldehyde; Sulfoacetate; Sulfoacetyl-CoA

This pathway is Taurine and hypotaurine metabolism - Enterococcus silesiacus.
KEGG pathway ess00430
Class: Metabolism > Metabolism of other amino acids

[Modules complete in this genome]
Phosphate acetyltransferase-acetate kinase pathway, acetyl-CoA => acetate (M00579)

[Related pathways]
Cysteine and methionine metabolism; Cyanoamino acid metabolism; Glutathione metabolism; Pyruvate metabolism; Sulfur metabolism
